Wybutosine-tRNA(Phe) biosynthesis in Aspergillus felis

Class: tRNA modification. Proteins placed by automatic annotation (unreviewed entries).

Member: tRNA 4-demethylwyosine synthase (AdoMet-dependent) (EC 4.1.3.44). Genes: CNMCM7691_004947 (A0A8H6R1M9)
  N(1)-methylguanosine(37) in tRNA(Phe) + pyruvate + S-adenosyl-L-methionine = 4-demethylwyosine(37) in tRNA(Phe) + 5'-deoxyadenosine + L-methionine + CO2 + H2O [RHEA:36347]
Member: tRNA(Phe) (4-demethylwyosine(37)-C(7)) aminocarboxypropyltransferase (EC 2.5.1.114). Genes: CNMCM7691_003318 (A0A8H6QNX6)
  4-demethylwyosine(37) in tRNA(Phe) + S-adenosyl-L-methionine = 4-demethyl-7-[(3S)-3-amino-3-carboxypropyl]wyosine(37) in tRNA(Phe) + S-methyl-5'-thioadenosine + H(+) [RHEA:36355]
Member: tRNA(Phe) [7-(3-amino-3-carboxypropyl)wyosine(37)-O]-methyltransferase (EC 2.1.1.290); tRNA(Phe) {7-[3-amino-3-(methoxycarbonyl)propyl]wyosine(37)-N}-methoxycarbonyltransferase (EC 2.3.1.231). Genes: CNMCM7691_003316 (A0A8H6QPD7)
  7-[(3S)-3-amino-3-carboxypropyl]wyosine(37) in tRNA(Phe) + S-adenosyl-L-methionine = 7-[(3S)-(3-amino-3-methoxycarbonyl)propyl]wyosine(37) in tRNA(Phe) + S-adenosyl-L-homocysteine [RHEA:36903]
  7-[(3S)-(3-amino-3-methoxycarbonyl)propyl]wyosine(37) in tRNA(Phe) + S-adenosyl-L-methionine + CO2 = wybutosine(37) in tRNA(Phe) + S-adenosyl-L-homocysteine + 2 H(+) [RHEA:37119]
